EMBL GEMs Campylobacter corcagiensis CIT 045: Riboflavin metabolism
Organism: Campylobacter corcagiensis CIT 045
3 reactions and 3 genes.
The model file names no subsystems; reactions are grouped by the subsystem or pathway that their identifiers have in BiGG, VMH, KEGG or MetaCyc, so a group may be only a fragment of its pathway.

- FMN + H2O -> Phosphate + Riboflavin in the cytosol. ACP1 FMN (EC 3.1.3.2), encoded by WP_025802535.1.
- GTP + 3 H2O -> Formate + 2 H+ + Diphosphate + 2 5 Diamino 6 hydroxy 4 5 phosphoribosylamino pyrimidine in the cytosol. GTP cyclohydrolase II, encoded by WP_025803112.1.
- H+ + H2O + 2 5 Diamino 6 hydroxy 4 5 phosphoribosylamino pyrimidine -> 5-Amino-6-(5'-phosphoribosylamino)uracil + Ammonium in the cytosol. Diaminohydroxyphosphoribosylaminopyrimidine deaminase, encoded by WP_025803072.1.

Genes: WP_025802535.1, WP_025803072.1, WP_025803112.1